UDP-α-D-glucuronate biosynthesis (from myo-inositol)

Organism: Oryza sativa japonica
Source: OryzaCyc PMN 17 (computationally predicted pathway/genome database)

Identifier: PWY-4841
Pathway class: UDP-sugar Biosynthesis; Cyclitol Degradation
Linked pathways: UDP-α-D-glucuronate -> UDP-α-D-galacturonate biosynthesis I (from UDP-D-glucuronate) -> UDP-α-D-xylose biosynthesis
References: PMID 15134748, 19951951, 5570433, 15326166

Summary:
Supporting evidence for this pathway in Oryza sativa Japonica Group: This pathway is on the list of Accept-If-Predicted Pathways (AIPP) generated for the COMET project, which includes pathways that are present widely throughout the plant kingdom. The AIPP list contains pathways that are automatically accepted if they are predicted for any plant species database. However, AIPP pathways are not automatically imported into databases if they are not predicted by the Pathologic program. Summary from MetaCyc: General Background In plants, a large amount of the cell-wall biomass is derived from the precursor UDP-glucuronate (UDP-GlcA) through the complex interconversion of nucleotide sugars (for review see [PMID 15134748]). UDP-GlcA is converted to a number of other sugars including UDP-galacturonate, UDP-xylose and UDP-arabinose. UDP-GlcA is synthesized in plants via two independent routes. The more predominant route involves the direct oxidation of UDP-glucose by UDP-glucose dehydrogenase (see EC 1.1.1.22). A second pathway (this pathway) however has been described in plants and relies on the oxygenation of myo-inositol. Free myo-inositol is synthesized from glucose-6-phosphate, phytate or acquired from exogenous sources. Key Notes on the Enzymes: Within the inositol oxygenase pathway, myo-inositol is converted into free GlcA by myo-inositol oxygenase (MIOX, EC 1.13.99.1). This enzyme is a key committing step in the pathway as it catalyzes the thermodynamically irreversible oxygenative cleavage of myo-inositol to GlcA. The second step of the pathway involves the conversion of GlcA into GlcA 1-phosphate. This reaction is catalyzed by a glucuronokinase in the presence of ATP and Mg2+. This catalytic activity has been reported in several plants (for example, Zea mays, Nicotiana tabacum, and Glycine max ). It was first characterized in more detail only in Vigna radiata and Lilium longifolium [PMID 192151, 13661996], but work on the latter enzyme eventually allowed for the identification of a full-length functional glucuronokinase in Arabidopsis thaliana [PMID 19951951]. The last step of the pathway is catalyzed by enzymes with UDP-glucuronate pyrophosphate activity. One enzyme partially purified from barley seedlings was shown to catalyze the conversion of GlcA 1-phosphate into UDP-GlcA [PMID 5570433]. The study of this enzyme suggested that the production of UDP-GlcA from myo-inositol might be the predominant route in young barley seedlings. A second enzyme isolated from pea sprouts was also shown to catalyze this reaction. Interestingly, this enzyme was able to convert a wide range of monosaccharides 1-phosphate to their activated UDP-sugar form. This enzyme was postulated to be involved in the formation of UDP-sugars at the end of salvage pathways in higher plants [PMID 15326166].

Steps:
1. dioxygen + myo-inositol => aldehydo-D-glucuronate + H+ + H2O (EC 1.13.99.1; MYO-INOSITOL-OXYGENASE-RXN)
   enzyme: inositol oxygenase, encoded by Os06g0561000
2. aldehydo-D-glucuronate <=> D-glucopyranuronate (RXN-14693; spontaneous)
3. D-glucopyranuronate + ATP => α-D-glucuronate 1-phosphate + ADP + H+ (EC 2.7.1.43; GLUCURONOKINASE-RXN)
   enzyme: glucuronokinase, encoded by Os11g0217300
4. H+ + α-D-glucuronate 1-phosphate + UTP <=> UDP-α-D-glucuronate + pyrophosphate (EC 2.7.7.44; 2.7.7.44-RXN)
   no enzyme is linked to this step in the database

Genes (2): Os06g0561000, Os11g0217300
